Tetrahydrobiopterin biosynthesis in Pocillopora damicornis

Class: Cofactor biosynthesis. Proteins placed by automatic annotation (unreviewed entries).

Other members. Genes: pdam_00010700 (A0A3M6T736)
